# Ubiquinone and other terpenoid-quinone biosynthesis - Roseimaritima multifibrata
KEGG pathway rml00130
Organism: Roseimaritima multifibrata (Prokaryotes > Bacteria > Planctomycetota > Roseimaritima)
The steps and any description are KEGG's general ones. This genome's genes are matched to them by orthology.
Class: Metabolism > Metabolism of cofactors and vitamins

[Menaquinone biosynthesis, futalosine pathway (module M00930, partly present)]
1) Chorismate => 3-[(1-Carboxyvinyl)oxy]benzoate. Chorismate <=> 3-[(1-Carboxyvinyl)oxy]benzoate + H2O (R10666, EC 4.2.1.151). Catalysed by chorismate dehydratase: mqnA (FF011L_03930).
2) 3-[(1-Carboxyvinyl)oxy]benzoate => 6-Amino-6-deoxyfutalosine. S-Adenosyl-L-methionine + 3-[(1-Carboxyvinyl)oxy]benzoate + H2O <=> 6-Amino-6-deoxyfutalosine + L-Methionine + HCO3- (R10667, EC 2.5.1.120). Catalysed by aminodeoxyfutalosine synthase: mqnE_2 (FF011L_21890).
3) 6-Amino-6-deoxyfutalosine => Futalosine. 6-Amino-6-deoxyfutalosine + H2O <=> Futalosine + Ammonia (R10695, EC 3.5.4.40). Catalysed by aminodeoxyfutalosine deaminase: FF011L_23210.
4) Futalosine => Dehypoxanthine futalosine. Reaction R08587. No gene is listed for this step.
5) Dehypoxanthine futalosine => Cyclic dehypoxanthine futalosine. Dehypoxanthine futalosine + S-Adenosyl-L-methionine <=> Cyclic dehypoxanthine futalosine + 5'-Deoxyadenosine + L-Methionine (R08588, EC 1.21.98.1). Catalysed by cyclic dehypoxanthinyl futalosine synthase: mqnE_1 (FF011L_03920).
6) Cyclic dehypoxanthine futalosine => 1,4-Dihydroxy-6-naphthoate. Cyclic dehypoxanthine futalosine <=> 1,4-Dihydroxy-6-naphthoate + Glycerone (R08589, EC 4.1.99.29). Catalysed by 5,8-dihydroxy-2-naphthoate synthase: mqnD (FF011L_19570).

[Further reactions]
* 4-Hydroxybenzoate + all-trans-Polyprenyl diphosphate => 4-Hydroxy-3-polyprenylbenzoate. all-trans-Polyprenyl diphosphate + 4-Hydroxybenzoate <=> 4-Hydroxy-3-polyprenylbenzoate + Diphosphate (R05000, EC 2.5.1.39). Catalysed by 4-hydroxybenzoate polyprenyltransferase: ubiA (FF011L_21900).
* 2-Methoxy-6-all-trans-polyprenyl-1,4-benzoquinol => 5-Methoxy-2-methyl-3-(all-trans-polyprenyl)benzene-1,4-diol. S-Adenosyl-L-methionine + 2-Methoxy-6-all-trans-polyprenyl-1,4-benzoquinol <=> S-Adenosyl-L-homocysteine + 5-Methoxy-2-methyl-3-(all-trans-polyprenyl)benzene-1,4-diol (R09737, EC 2.1.1.201). Catalysed by demethylmenaquinone methyltransferase / 2-methoxy-6-polyprenyl-1,4-benzoquinol methylase: FF011L_55390, ubiE_2 (FF011L_21920).
* Demethylmenaquinol => Menaquinol. Demethylmenaquinol + S-Adenosyl-L-methionine <=> Menaquinol + S-Adenosyl-L-homocysteine (R09736, EC 2.1.1.163). Catalysed by demethylmenaquinone methyltransferase / 2-methoxy-6-polyprenyl-1,4-benzoquinol methylase: FF011L_55390, ubiE_2.
* 4-Hydroxy-3-polyprenylbenzoate => 2-Polyprenylphenol. 2-Polyprenylphenol + CO2 <=> 4-Hydroxy-3-polyprenylbenzoate (R04985, EC 4.1.1.98). Catalysed by 4-hydroxy-3-polyprenylbenzoate decarboxylase: FF011L_52390; flavin prenyltransferase: FF011L_21910.
* Phylloquinone => Phylloquinol. Phylloquinone + NADH + H+ <=> Phylloquinol + NAD+ (R03816, EC 1.6.5.2). Catalysed by NAD(P)H dehydrogenase (quinone): qorB (FF011L_34130).
* Menaquinone => Menaquinol. Menaquinone + H+ + NADH <=> Menaquinol + NAD+ (R02964, EC 1.6.5.2). Catalysed by NAD(P)H dehydrogenase (quinone): qorB.
* 2-Polyprenyl-6-methoxy-1,4-benzoquinone + S-Adenosyl-L-methionine <=> 2-Polyprenyl-3-methyl-6-methoxy-1,4-benzoquinone + S-Adenosyl-L-homocysteine (R08774). Catalysed by demethylmenaquinone methyltransferase / 2-methoxy-6-polyprenyl-1,4-benzoquinol methylase: FF011L_55390, ubiE_2.
